IMP biosynthesis via salvage pathway in Rhodothermus marinus DSM 4252

Class: Purine metabolism. Proteins placed by automatic annotation (unreviewed entries).

Sub-pathway: IMP from hypoxanthine
Step 1 of 1: hypoxanthine phosphoribosyltransferase (EC 2.4.2.8). Genes: Rmar_0965 (D0MHA1)
  IMP + diphosphate = hypoxanthine + 5-phospho-alpha-D-ribose 1-diphosphate [RHEA:17973]
  GMP + diphosphate = guanine + 5-phospho-alpha-D-ribose 1-diphosphate [RHEA:25424]
